A KEGG organism pathway
Organism: Pseudomonas tussilaginis (Prokaryotes > Bacteria > other Gammaproteobacteria > Pseudomonas)
The steps and any description are KEGG's general ones. This genome's genes are matched to them by orthology.
Only part of this genome's gene assignments is listed here.

Interactions and regulation (reference wiring, genes placed by orthology):
  Key: -> activation, -| inhibition, => induced expression, =| repressed expression, --- binding, -+- dissociation, ..> indirect effect, -/- lost interaction, ... state change.
  Orthophosphate is linked to phoR (relation type not given)
  Nitrogen is linked to glnL (relation type not given)
  glnL -> ntrC (phosphorylation)

Genes:
  ccoO (QC631_017235): cytochrome c oxidase cbb3-type subunit II [K00405]
  ccoO (QC631_017255): cytochrome c oxidase cbb3-type subunit II [K00405]
  ccoP (QC631_017245): cytochrome c oxidase cbb3-type subunit III [K00406]
  ccoP (QC631_017265): cytochrome c oxidase cbb3-type subunit III [K00406]
  ampC (QC631_014840): beta-lactamase class C [K01467; EC 3.5.2.6]
  motA (QC631_023195): flagellar motor stator protein MotA [K02556]
  pilG (QC631_023610): twitching motility two-component system response regulator PilG [K02657]
  csrA (QC631_010010): carbon storage regulator [K03563]
  csrA (QC631_018200): carbon storage regulator [K03563]
  uraH (QC631_017415): 5-hydroxyisourate hydrolase [K07127; EC 3.5.2.17]
  phoR (QC631_025125): two-component system, OmpR family, phosphate regulon sensor histidine kinase PhoR [K07636; EC 2.7.13.3]
  ompR (QC631_000665): two-component system, OmpR family, phosphate regulon response regulator OmpR [K07659]
  QC631_005455: response regulator [K07660]
  creB (QC631_001220): two-component system, OmpR family, catabolic regulation response regulator CreB [K07663]
  glnL (QC631_023900): two-component system, NtrC family, nitrogen regulation sensor histidine kinase GlnL [K07708; EC 2.7.13.3]
  ntrC (QC631_023905): two-component system, NtrC family, nitrogen regulation response regulator GlnG [K07712]
  QC631_021270: efflux RND transporter permease subunit [K07787]
  crp (QC631_001690): CRP/FNR family transcriptional regulator, cyclic AMP receptor protein [K10914]
  fleQ (QC631_017815): sigma-54 dependent transcriptional regulator, flagellar regulatory protein [K10941]
  dctP (QC631_021635): TRAP-type transport system periplasmic protein [K11688]
  dctM (QC631_021645): TRAP-type transport system large permease protein [K11690]

This pathway is Two-component system - Pseudomonas tussilaginis.
KEGG pathway ptus02020
Class: Environmental Information Processing > Signal transduction
